Clusters of the STRING functional association network
Organism: Actinomyces gaoshouyii
Each line gives the genes, then the name.

B6G06_00490 (Nucleoside hydrolase); B6G06_00495 (Nucleoside transporter); rihB (Ribonucleoside hydrolase); B6G06_00570 (Purine-nucleoside phosphorylase); nadE (Glutamine-dependent NAD(+) synthetase); B6G06_01860 (Adenosine deaminase); B6G06_02840 (Nicotinate phosphoribosyltransferase); B6G06_02845 (ATP-dependent Clp protease adapter ClpS); B6G06_02850 (DUF2017 domain-containing protein); murI (Glutamate racemase); B6G06_02860 (MBL fold metallo-hydrolase); B6G06_02865 (Uncharacterized protein); B6G06_02870 (dITP/XTP pyrophosphatase); nadD (Probable nicotinate-nucleotide adenylyltransferase); nadK (NAD kinase); B6G06_04425 (Nicotinamidase); B6G06_06190 (NUDIX hydrolase); B6G06_07045 (NAD(P) transhydrogenase subunit alpha); pntB (NAD(P) transhydrogenase subunit beta) -> Nicotinate and nicotinamide metabolism, and Chaperone binding
B6G06_00490 (Nucleoside hydrolase); B6G06_00495 (Nucleoside transporter); rihB (Ribonucleoside hydrolase); B6G06_00570 (Purine-nucleoside phosphorylase); nadE (Glutamine-dependent NAD(+) synthetase); B6G06_01860 (Adenosine deaminase); B6G06_02840 (Nicotinate phosphoribosyltransferase); nadD (Probable nicotinate-nucleotide adenylyltransferase); nadK (NAD kinase); B6G06_04425 (Nicotinamidase); B6G06_06190 (NUDIX hydrolase); B6G06_07045 (NAD(P) transhydrogenase subunit alpha); pntB (NAD(P) transhydrogenase subunit beta) -> Nicotinate and nicotinamide metabolism
B6G06_00490 (Nucleoside hydrolase); rihB (Ribonucleoside hydrolase); B6G06_00570 (Purine-nucleoside phosphorylase); B6G06_01860 (Adenosine deaminase); B6G06_02840 (Nicotinate phosphoribosyltransferase); B6G06_04425 (Nicotinamidase) -> Nicotinate and nicotinamide metabolism
nadE (Glutamine-dependent NAD(+) synthetase); nadD (Probable nicotinate-nucleotide adenylyltransferase); nadK (NAD kinase); B6G06_07045 (NAD(P) transhydrogenase subunit alpha); pntB (NAD(P) transhydrogenase subunit beta) -> Nicotinamide nucleotide biosynthetic process, and Cell inner membrane
B6G06_02845 (ATP-dependent Clp protease adapter ClpS); B6G06_02850 (DUF2017 domain-containing protein); murI (Glutamate racemase); B6G06_02860 (MBL fold metallo-hydrolase); B6G06_02865 (Uncharacterized protein); B6G06_02870 (dITP/XTP pyrophosphatase) -> Mixed, incl. Chaperone binding, and RNA 3-end processing
B6G06_01540 (D-alanyl-D-alanine carboxypeptidase/D-alanyl-D-alanine-endopeptidase); B6G06_01545 (Uncharacterized protein); folE (GTP cyclohydrolase 1); B6G06_01565 (Dihydropteroate synthase); B6G06_01570 (7,8-dihydroneopterin aldolase); B6G06_01575 (Uncharacterized protein); B6G06_01580 (bPH_2 domain-containing protein); B6G06_01585 (Uncharacterized protein); B6G06_01590 (Oxidoreductase); panC (Pantothenate synthetase); panD (Aspartate 1-decarboxylase alpha chain); panB (3-methyl-2-oxobutanoate hydroxymethyltransferase) -> Cellular modified amino acid biosynthetic process, and Bacterial PH domain
folE (GTP cyclohydrolase 1); B6G06_01565 (Dihydropteroate synthase); B6G06_01570 (7,8-dihydroneopterin aldolase); B6G06_01575 (Uncharacterized protein); B6G06_01580 (bPH_2 domain-containing protein); B6G06_01585 (Uncharacterized protein); B6G06_01590 (Oxidoreductase) -> Tetrahydrofolate biosynthetic process, and Bacterial PH domain
B6G06_00875 (Radical SAM/SPASM domain-containing protein); B6G06_02430 (Sirohydrochlorin cobaltochelatase); B6G06_02435 (Probable membrane transporter protein); B6G06_02440 (Uroporphyrinogen-III C-methyltransferase); B6G06_02445 (Sulfate adenylyltransferase subunit 1); B6G06_02450 (Sulfate adenylyltransferase); B6G06_02455 (Phosphoadenylyl-sulfate reductase (thioredoxin)); B6G06_02460 (Sulfite reductase); B6G06_03320 (Cytochrome c-type protein); B6G06_03325 (Nitrite reductase (cytochrome); B6G06_03330 (TPR_REGION domain-containing protein); B6G06_03335 (DsbD domain-containing protein); B6G06_03340 (ResB domain-containing protein); B6G06_03345 (C-type cytochrome biogenesis protein CcsB); B6G06_03350 (Thioredoxin domain-containing protein); B6G06_03560 (Flavodoxin); B6G06_03920 (Type I glutamate--ammonia ligase); B6G06_03925 (Bifunctional glutamine synthetase adenylyltransferase/adenylyl-removin); B6G06_03930 (Histidine phosphatase family protein); B6G06_03950 (Glutamine synthetase); hemH (Ferrochelatase); htpX (Protease HtpX homolog); B6G06_07925 (Pyridine nucleotide-disulfide oxidoreductase); B6G06_08370 (Glutamate dehydrogenase); B6G06_09520 (Appr-1-p processing protein); B6G06_09525 (DNA starvation/stationary phase protection protein); B6G06_09530 (Thioredoxin); B6G06_09535 (Ferrochelatase); hemH-2 (Ferrochelatase); hemA (Glutamyl-tRNA reductase); B6G06_09550 (Uroporphyrinogen decarboxylase); B6G06_09555 (Protoporphyrinogen oxidase); B6G06_09560 (Hydroxymethylbilane synthase); B6G06_09565 (Uroporphyrinogen-III synthase); B6G06_09570 (Delta-aminolevulinic acid dehydratase); hemL (Glutamate-1-semialdehyde 2,1-aminomutase) -> Mixed, incl. Heme metabolic process, and Heme binding
B6G06_00875 (Radical SAM/SPASM domain-containing protein); B6G06_03320 (Cytochrome c-type protein); B6G06_03325 (Nitrite reductase (cytochrome); B6G06_03330 (TPR_REGION domain-containing protein); B6G06_03335 (DsbD domain-containing protein); B6G06_03340 (ResB domain-containing protein); B6G06_03345 (C-type cytochrome biogenesis protein CcsB); B6G06_03350 (Thioredoxin domain-containing protein); B6G06_03560 (Flavodoxin); B6G06_03920 (Type I glutamate--ammonia ligase); B6G06_03925 (Bifunctional glutamine synthetase adenylyltransferase/adenylyl-removin); B6G06_03930 (Histidine phosphatase family protein); B6G06_03950 (Glutamine synthetase); hemH (Ferrochelatase); B6G06_08370 (Glutamate dehydrogenase); B6G06_09520 (Appr-1-p processing protein); B6G06_09525 (DNA starvation/stationary phase protection protein); B6G06_09530 (Thioredoxin); B6G06_09535 (Ferrochelatase); hemH-2 (Ferrochelatase); hemA (Glutamyl-tRNA reductase); B6G06_09550 (Uroporphyrinogen decarboxylase); B6G06_09555 (Protoporphyrinogen oxidase); B6G06_09560 (Hydroxymethylbilane synthase); B6G06_09565 (Uroporphyrinogen-III synthase); B6G06_09570 (Delta-aminolevulinic acid dehydratase); hemL (Glutamate-1-semialdehyde 2,1-aminomutase) -> Mixed, incl. Heme metabolic process, and Cytochrome complex assembly
B6G06_09520 (Appr-1-p processing protein); B6G06_09525 (DNA starvation/stationary phase protection protein); B6G06_09530 (Thioredoxin); B6G06_09535 (Ferrochelatase); hemH-2 (Ferrochelatase); hemA (Glutamyl-tRNA reductase); B6G06_09550 (Uroporphyrinogen decarboxylase); B6G06_09555 (Protoporphyrinogen oxidase); B6G06_09560 (Hydroxymethylbilane synthase); B6G06_09565 (Uroporphyrinogen-III synthase); B6G06_09570 (Delta-aminolevulinic acid dehydratase); hemL (Glutamate-1-semialdehyde 2,1-aminomutase) -> Heme metabolic process, and Deacetylase activity
hemA (Glutamyl-tRNA reductase); B6G06_09550 (Uroporphyrinogen decarboxylase); B6G06_09555 (Protoporphyrinogen oxidase); B6G06_09560 (Hydroxymethylbilane synthase); B6G06_09565 (Uroporphyrinogen-III synthase); B6G06_09570 (Delta-aminolevulinic acid dehydratase); hemL (Glutamate-1-semialdehyde 2,1-aminomutase) -> Protoporphyrinogen IX metabolic process
B6G06_03320 (Cytochrome c-type protein); B6G06_03325 (Nitrite reductase (cytochrome); B6G06_03330 (TPR_REGION domain-containing protein); B6G06_03335 (DsbD domain-containing protein); B6G06_03340 (ResB domain-containing protein); B6G06_03345 (C-type cytochrome biogenesis protein CcsB); B6G06_03350 (Thioredoxin domain-containing protein); B6G06_03920 (Type I glutamate--ammonia ligase); B6G06_03925 (Bifunctional glutamine synthetase adenylyltransferase/adenylyl-removin); B6G06_03930 (Histidine phosphatase family protein); B6G06_03950 (Glutamine synthetase); B6G06_08370 (Glutamate dehydrogenase) -> Cytochrome complex assembly, and Nitrogen metabolism
B6G06_03320 (Cytochrome c-type protein); B6G06_03325 (Nitrite reductase (cytochrome); B6G06_03920 (Type I glutamate--ammonia ligase); B6G06_03925 (Bifunctional glutamine synthetase adenylyltransferase/adenylyl-removin); B6G06_03930 (Histidine phosphatase family protein); B6G06_03950 (Glutamine synthetase); B6G06_08370 (Glutamate dehydrogenase) -> Nitrogen metabolism, and Response to hypoxia
B6G06_03330 (TPR_REGION domain-containing protein); B6G06_03335 (DsbD domain-containing protein); B6G06_03340 (ResB domain-containing protein); B6G06_03345 (C-type cytochrome biogenesis protein CcsB); B6G06_03350 (Thioredoxin domain-containing protein) -> Cytochrome complex assembly
B6G06_02430 (Sirohydrochlorin cobaltochelatase); B6G06_02440 (Uroporphyrinogen-III C-methyltransferase); B6G06_02445 (Sulfate adenylyltransferase subunit 1); B6G06_02450 (Sulfate adenylyltransferase); B6G06_02455 (Phosphoadenylyl-sulfate reductase (thioredoxin)); B6G06_02460 (Sulfite reductase) -> Sulfate assimilation, and Adenylyltransferase complex
rpsD (30S ribosomal protein S4); B6G06_04850 (30S ribosomal protein S1); rpsB (30S ribosomal protein S2); rpsN (30S ribosomal protein S14); rpsC (30S ribosomal protein S3); rpsS (30S ribosomal protein S19); rpsJ (30S ribosomal protein S10); rpsL (30S ribosomal protein S12) -> Small ribosomal subunit, and K homology RNA-binding domain
B6G06_00245 (LysR family transcriptional regulator); msrA (Peptide methionine sulfoxide reductase MsrA); B6G06_01965 (RNA polymerase sigma factor); B6G06_01970 (Mycothiol system anti-sigma-R factor); B6G06_02885 (Thioredoxin-dependent thiol peroxidase); B6G06_05200 (Superoxide dismutase); B6G06_06295 (Co-chaperone YbbN); B6G06_08075 (Uncharacterized protein); B6G06_08080 (RNA polymerase subunit sigma); B6G06_08085 (Thiol:disulfide interchange protein); B6G06_08090 (annotation not available); tpx (Thiol peroxidase); B6G06_08855 (Alkyl hydroperoxide reductase); ahpD (Alkyl hydroperoxide reductase AhpD); B6G06_09885 (3-phosphoglycerate dehydrogenase); serC (Phosphoserine aminotransferase); B6G06_09895 (PINc domain-containing protein); B6G06_09900 (Antitoxin); B6G06_09905 (CCA tRNA nucleotidyltransferase); B6G06_09910 (NUDIX hydrolase); B6G06_09915 (Uncharacterized protein); B6G06_09920 (Uncharacterized protein); B6G06_09925 (Thioredoxin reductase); B6G06_09930 (Thioredoxin); B6G06_09940 (GntR family transcriptional regulator); B6G06_09945 (D-alanine--D-alanine ligase) -> Mixed, incl. Cellular oxidant detoxification, and Oxidoreductase activity, acting on a sulfur group of donors
B6G06_00245 (LysR family transcriptional regulator); msrA (Peptide methionine sulfoxide reductase MsrA); B6G06_01965 (RNA polymerase sigma factor); B6G06_01970 (Mycothiol system anti-sigma-R factor); B6G06_02885 (Thioredoxin-dependent thiol peroxidase); B6G06_05200 (Superoxide dismutase); B6G06_06295 (Co-chaperone YbbN); B6G06_08075 (Uncharacterized protein); B6G06_08080 (RNA polymerase subunit sigma); B6G06_08085 (Thiol:disulfide interchange protein); B6G06_08090 (annotation not available); tpx (Thiol peroxidase); B6G06_08855 (Alkyl hydroperoxide reductase); ahpD (Alkyl hydroperoxide reductase AhpD) -> Mixed, incl. Antioxidant activity, and Sigma factor
B6G06_00245 (LysR family transcriptional regulator); B6G06_05200 (Superoxide dismutase); tpx (Thiol peroxidase); B6G06_08855 (Alkyl hydroperoxide reductase); ahpD (Alkyl hydroperoxide reductase AhpD) -> Peroxiredoxin activity, and Response to superoxide
msrA (Peptide methionine sulfoxide reductase MsrA); B6G06_08075 (Uncharacterized protein); B6G06_08080 (RNA polymerase subunit sigma); B6G06_08085 (Thiol:disulfide interchange protein); B6G06_08090 (annotation not available) -> Mixed, incl. Sigma factor, and Cellular response to chemical stress
B6G06_09885 (3-phosphoglycerate dehydrogenase); serC (Phosphoserine aminotransferase); B6G06_09895 (PINc domain-containing protein); B6G06_09900 (Antitoxin); B6G06_09905 (CCA tRNA nucleotidyltransferase); B6G06_09910 (NUDIX hydrolase); B6G06_09915 (Uncharacterized protein); B6G06_09920 (Uncharacterized protein); B6G06_09925 (Thioredoxin reductase); B6G06_09930 (Thioredoxin); B6G06_09940 (GntR family transcriptional regulator); B6G06_09945 (D-alanine--D-alanine ligase) -> Mixed, incl. L-serine biosynthetic process, and Redox-active center
B6G06_09905 (CCA tRNA nucleotidyltransferase); B6G06_09910 (NUDIX hydrolase); B6G06_09915 (Uncharacterized protein); B6G06_09920 (Uncharacterized protein); B6G06_09925 (Thioredoxin reductase); B6G06_09930 (Thioredoxin) -> Mixed, incl. Redox-active center, and RNA 3-end processing
B6G06_04230 (SSD domain-containing protein); B6G06_04235 (AAA family ATPase); B6G06_04240 (Probable membrane transporter protein); B6G06_04255 (Putative pre-16S rRNA nuclease); mltG (Endolytic murein transglycosylase); B6G06_04285 (FMN-binding protein) -> Mixed, incl. MMPL family, and RNA 5-end processing
B6G06_00210 (Two-component system response regulator); B6G06_00215 (Two-component sensor histidine kinase); B6G06_00645 (Uncharacterized protein); B6G06_00650 (Two-component sensor histidine kinase); B6G06_00655 (DNA-binding response regulator); B6G06_00660 (DUF418 domain-containing protein); B6G06_00665 (Peptidase S1 domain-containing protein); B6G06_00720 (GNAT family N-acetyltransferase); B6G06_00725 (Chemotaxis protein); B6G06_00830 (Two-component sensor histidine kinase); B6G06_00835 (DNA-binding response regulator); B6G06_01515 (Alpha/beta hydrolase); B6G06_02105 (NAD(P)-bd_dom domain-containing protein); B6G06_03285 (DNA-binding response regulator); B6G06_03290 (Histidine kinase); B6G06_03295 (Thiol reductant ABC exporter subunit CydC); B6G06_03300 (Thiol reductant ABC exporter subunit CydD); B6G06_03305 (Cytochrome d ubiquinol oxidase subunit II); B6G06_03310 (Cytochrome ubiquinol oxidase subunit I); B6G06_04300 (NAD(P)-dependent oxidoreductase); B6G06_04605 (Arylesterase); B6G06_04980 (FAD-dependent oxidoreductase); B6G06_04985 (Phosphoribosyl-ATP diphosphatase); B6G06_04990 (MFS transporter); B6G06_04995 (Uncharacterized protein); B6G06_05195 (Response regulatory domain-containing protein); B6G06_05770 (Peptidase M16); B6G06_07520 (Germane domain-containing protein); B6G06_07525 (Two-component sensor histidine kinase); B6G06_07530 (DNA-binding response regulator); B6G06_07860 (Two-component sensor histidine kinase); B6G06_07865 (DNA-binding response regulator); nuoN (NADH-quinone oxidoreductase subunit N); B6G06_07965 (NADH-quinone oxidoreductase subunit M); B6G06_07970 (NADH-quinone oxidoreductase subunit L); nuoK (NADH-quinone oxidoreductase subunit K); B6G06_07980 (NADH-quinone oxidoreductase subunit J); nuoI (NADH-quinone oxidoreductase subunit I); nuoH (NADH-quinone oxidoreductase subunit H); B6G06_07995 (NADH-quinone oxidoreductase subunit G); B6G06_08000 (NADH-quinone oxidoreductase subunit F); B6G06_08005 (NADH-quinone oxidoreductase subunit E); nuoD (NADH-quinone oxidoreductase subunit D); nuoC (NADH-quinone oxidoreductase subunit C); nuoB (NADH-quinone oxidoreductase subunit B); B6G06_08025 (NADH-quinone oxidoreductase subunit); B6G06_08030 (Drug:proton antiporter); menG (Demethylmenaquinone methyltransferase); B6G06_08190 (Transcriptional regulator); B6G06_08815 (Diguanylate cyclase); B6G06_08820 (Diguanylate cyclase); B6G06_08825 (DNA-binding response regulator); B6G06_08830 (Two-component sensor histidine kinase) -> Mixed, incl. Quinone binding, and Phosphorelay signal transduction system
B6G06_01515 (Alpha/beta hydrolase); B6G06_02105 (NAD(P)-bd_dom domain-containing protein); B6G06_03285 (DNA-binding response regulator); B6G06_03290 (Histidine kinase); B6G06_03295 (Thiol reductant ABC exporter subunit CydC); B6G06_03300 (Thiol reductant ABC exporter subunit CydD); B6G06_03305 (Cytochrome d ubiquinol oxidase subunit II); B6G06_03310 (Cytochrome ubiquinol oxidase subunit I); B6G06_04300 (NAD(P)-dependent oxidoreductase); B6G06_04605 (Arylesterase); B6G06_05195 (Response regulatory domain-containing protein); B6G06_05770 (Peptidase M16); nuoN (NADH-quinone oxidoreductase subunit N); B6G06_07965 (NADH-quinone oxidoreductase subunit M); B6G06_07970 (NADH-quinone oxidoreductase subunit L); nuoK (NADH-quinone oxidoreductase subunit K); B6G06_07980 (NADH-quinone oxidoreductase subunit J); nuoI (NADH-quinone oxidoreductase subunit I); nuoH (NADH-quinone oxidoreductase subunit H); B6G06_07995 (NADH-quinone oxidoreductase subunit G); B6G06_08000 (NADH-quinone oxidoreductase subunit F); B6G06_08005 (NADH-quinone oxidoreductase subunit E); nuoD (NADH-quinone oxidoreductase subunit D); nuoC (NADH-quinone oxidoreductase subunit C); nuoB (NADH-quinone oxidoreductase subunit B); B6G06_08025 (NADH-quinone oxidoreductase subunit); B6G06_08030 (Drug:proton antiporter); menG (Demethylmenaquinone methyltransferase) -> Mixed, incl. Quinone binding, and Cytochrome complex
B6G06_02105 (NAD(P)-bd_dom domain-containing protein); B6G06_04605 (Arylesterase); B6G06_05195 (Response regulatory domain-containing protein); B6G06_05770 (Peptidase M16); nuoN (NADH-quinone oxidoreductase subunit N); B6G06_07965 (NADH-quinone oxidoreductase subunit M); B6G06_07970 (NADH-quinone oxidoreductase subunit L); nuoK (NADH-quinone oxidoreductase subunit K); B6G06_07980 (NADH-quinone oxidoreductase subunit J); nuoI (NADH-quinone oxidoreductase subunit I); nuoH (NADH-quinone oxidoreductase subunit H); B6G06_07995 (NADH-quinone oxidoreductase subunit G); B6G06_08000 (NADH-quinone oxidoreductase subunit F); B6G06_08005 (NADH-quinone oxidoreductase subunit E); nuoD (NADH-quinone oxidoreductase subunit D); nuoC (NADH-quinone oxidoreductase subunit C); nuoB (NADH-quinone oxidoreductase subunit B); B6G06_08025 (NADH-quinone oxidoreductase subunit); B6G06_08030 (Drug:proton antiporter) -> Quinone binding, and FAD binding
nuoN (NADH-quinone oxidoreductase subunit N); B6G06_07965 (NADH-quinone oxidoreductase subunit M); B6G06_07970 (NADH-quinone oxidoreductase subunit L); nuoK (NADH-quinone oxidoreductase subunit K); B6G06_07980 (NADH-quinone oxidoreductase subunit J); nuoI (NADH-quinone oxidoreductase subunit I); nuoH (NADH-quinone oxidoreductase subunit H); B6G06_07995 (NADH-quinone oxidoreductase subunit G); B6G06_08000 (NADH-quinone oxidoreductase subunit F); B6G06_08005 (NADH-quinone oxidoreductase subunit E); nuoD (NADH-quinone oxidoreductase subunit D); nuoC (NADH-quinone oxidoreductase subunit C); nuoB (NADH-quinone oxidoreductase subunit B); B6G06_08025 (NADH-quinone oxidoreductase subunit) -> Quinone binding
B6G06_03285 (DNA-binding response regulator); B6G06_03290 (Histidine kinase); B6G06_03295 (Thiol reductant ABC exporter subunit CydC); B6G06_03300 (Thiol reductant ABC exporter subunit CydD); B6G06_03305 (Cytochrome d ubiquinol oxidase subunit II); B6G06_03310 (Cytochrome ubiquinol oxidase subunit I) -> Mixed, incl. Cytochrome complex, and Oligopeptide transport
B6G06_00210 (Two-component system response regulator); B6G06_00215 (Two-component sensor histidine kinase); B6G06_00645 (Uncharacterized protein); B6G06_00650 (Two-component sensor histidine kinase); B6G06_00655 (DNA-binding response regulator); B6G06_00660 (DUF418 domain-containing protein); B6G06_00665 (Peptidase S1 domain-containing protein); B6G06_00830 (Two-component sensor histidine kinase); B6G06_00835 (DNA-binding response regulator); B6G06_07520 (Germane domain-containing protein); B6G06_07525 (Two-component sensor histidine kinase); B6G06_07530 (DNA-binding response regulator); B6G06_07860 (Two-component sensor histidine kinase); B6G06_07865 (DNA-binding response regulator); B6G06_08190 (Transcriptional regulator); B6G06_08815 (Diguanylate cyclase); B6G06_08820 (Diguanylate cyclase); B6G06_08825 (DNA-binding response regulator); B6G06_08830 (Two-component sensor histidine kinase) -> Two-component regulatory system, and Transcriptional regulatory protein, C terminal
B6G06_00210 (Two-component system response regulator); B6G06_00215 (Two-component sensor histidine kinase); B6G06_00830 (Two-component sensor histidine kinase); B6G06_00835 (DNA-binding response regulator); B6G06_07520 (Germane domain-containing protein); B6G06_07525 (Two-component sensor histidine kinase); B6G06_07530 (DNA-binding response regulator); B6G06_07860 (Two-component sensor histidine kinase); B6G06_07865 (DNA-binding response regulator); B6G06_08190 (Transcriptional regulator); B6G06_08815 (Diguanylate cyclase); B6G06_08820 (Diguanylate cyclase); B6G06_08825 (DNA-binding response regulator); B6G06_08830 (Two-component sensor histidine kinase) -> Two-component regulatory system, and Transcriptional regulatory protein, C terminal
B6G06_00210 (Two-component system response regulator); B6G06_00215 (Two-component sensor histidine kinase); B6G06_00830 (Two-component sensor histidine kinase); B6G06_00835 (DNA-binding response regulator); B6G06_07860 (Two-component sensor histidine kinase); B6G06_07865 (DNA-binding response regulator); B6G06_08190 (Transcriptional regulator) -> Transcriptional regulatory protein, C terminal, and His Kinase A (phosphoacceptor) domain
B6G06_00645 (Uncharacterized protein); B6G06_00650 (Two-component sensor histidine kinase); B6G06_00655 (DNA-binding response regulator); B6G06_00660 (DUF418 domain-containing protein); B6G06_00665 (Peptidase S1 domain-containing protein) -> Protein of unknown function (DUF418), and Two-component regulatory system
ispF (2-C-methyl-D-erythritol 2,4-cyclodiphosphate synthase); ispE (4-diphosphocytidyl-2-C-methyl-D-erythritol kinase); B6G06_01310 (Isoprenyl transferase); ispH (4-hydroxy-3-methylbut-2-enyl diphosphate reductase); dxs (1-deoxy-D-xylulose-5-phosphate synthase); B6G06_04860 (4HBT domain-containing protein); B6G06_05155 (Geranylgeranyl pyrophosphate synthase); B6G06_05315 (Isoprenyl transferase); B6G06_05850 (GNAT family N-acetyltransferase); ispG (4-hydroxy-3-methylbut-2-en-1-yl diphosphate synthase (flavodoxin)); B6G06_05860 (Zinc metalloprotease); dxr (1-deoxy-D-xylulose 5-phosphate reductoisomerase); B6G06_05870 (Cell division protein DivIVA); rlmN (Probable dual-specificity RNA methyltransferase RlmN); uppP (Undecaprenyl-diphosphatase); B6G06_07955 (Geranylgeranyl pyrophosphate synthase); B6G06_08040 (Isochorismate synthase); menD (2-succinyl-5-enolpyruvyl-6-hydroxy-3-cyclohexene-1-carboxylate synthas); menC (O-succinylbenzoate synthase); menB (1,4-dihydroxy-2-naphthoyl-CoA synthase); menA (1,4-dihydroxy-2-naphthoate octaprenyltransferase); B6G06_08100 (O-succinylbenzoic acid--CoA ligase); ispD (2-C-methyl-D-erythritol 4-phosphate cytidylyltransferase) -> Isoprenoid metabolic process, and Ubiquinone and other terpenoid-quinone biosynthesis
ispF (2-C-methyl-D-erythritol 2,4-cyclodiphosphate synthase); ispE (4-diphosphocytidyl-2-C-methyl-D-erythritol kinase); B6G06_01310 (Isoprenyl transferase); ispH (4-hydroxy-3-methylbut-2-enyl diphosphate reductase); dxs (1-deoxy-D-xylulose-5-phosphate synthase); B6G06_05155 (Geranylgeranyl pyrophosphate synthase); B6G06_05315 (Isoprenyl transferase); ispG (4-hydroxy-3-methylbut-2-en-1-yl diphosphate synthase (flavodoxin)); dxr (1-deoxy-D-xylulose 5-phosphate reductoisomerase); uppP (Undecaprenyl-diphosphatase); B6G06_07955 (Geranylgeranyl pyrophosphate synthase); ispD (2-C-methyl-D-erythritol 4-phosphate cytidylyltransferase) -> Isoprenoid metabolic process
ispF (2-C-methyl-D-erythritol 2,4-cyclodiphosphate synthase); ispE (4-diphosphocytidyl-2-C-methyl-D-erythritol kinase); ispH (4-hydroxy-3-methylbut-2-enyl diphosphate reductase); dxs (1-deoxy-D-xylulose-5-phosphate synthase); ispG (4-hydroxy-3-methylbut-2-en-1-yl diphosphate synthase (flavodoxin)); dxr (1-deoxy-D-xylulose 5-phosphate reductoisomerase); ispD (2-C-methyl-D-erythritol 4-phosphate cytidylyltransferase) -> Isoprene biosynthesis
B6G06_01310 (Isoprenyl transferase); B6G06_05155 (Geranylgeranyl pyrophosphate synthase); B6G06_05315 (Isoprenyl transferase); uppP (Undecaprenyl-diphosphatase); B6G06_07955 (Geranylgeranyl pyrophosphate synthase) -> Prenyltransferase activity, and Polyprenyl synthetase
B6G06_08040 (Isochorismate synthase); menD (2-succinyl-5-enolpyruvyl-6-hydroxy-3-cyclohexene-1-carboxylate synthas); menC (O-succinylbenzoate synthase); menB (1,4-dihydroxy-2-naphthoyl-CoA synthase); B6G06_08100 (O-succinylbenzoic acid--CoA ligase) -> Ubiquinone and other terpenoid-quinone biosynthesis
B6G06_01730 (N-acetylglutamate synthase); B6G06_02010 (Uncharacterized protein); B6G06_02015 (HTH_7 domain-containing protein); B6G06_03545 (AB hydrolase-1 domain-containing protein); argC (N-acetyl-gamma-glutamyl-phosphate reductase); argJ (Arginine biosynthesis bifunctional protein ArgJ alpha chain); argB (Acetylglutamate kinase); argD (Acetylornithine aminotransferase); argR (Arginine repressor); argG (Argininosuccinate synthase); B6G06_03595 (Exopolysaccharide biosynthesis protein); argH (Argininosuccinate lyase); B6G06_03605 (Putative 3-methyladenine DNA glycosylase); B6G06_03610 (Uncharacterized protein); B6G06_03835 (Aspartate ammonia-lyase); B6G06_07765 (Asparagine synthase); B6G06_08060 (Arginine deiminase); B6G06_08745 (L-asparagine permease); B6G06_08750 (L-asparaginase 1); arcA (Arginine deiminase); B6G06_08780 (Ornithine carbamoyltransferase); B6G06_08785 (Carbamate kinase); B6G06_08790 (Serine/threonine protein kinase); B6G06_08795 (EamA family transporter); B6G06_08800 (MFS transporter); B6G06_08805 (TetR family transcriptional regulator) -> Mixed, incl. Arginine metabolic process, and Asparagine metabolic process
